MapMan bin: Vesicle trafficking > endocytic trafficking > ubiquitylated cargo adaptation > cargo deubiquitination
Species: Tarenaya hassleriana
Database: MapMan bin assignment (PLAZA 5.0)
Identifier: 22.4.3.2
Parent bin: Vesicle trafficking > endocytic trafficking > ubiquitylated cargo adaptation
Child terms with annotated genes: Vesicle trafficking > endocytic trafficking > ubiquitylated cargo adaptation > cargo deubiquitination > deubiquitinase (AMSH) (3); Vesicle trafficking > endocytic trafficking > ubiquitylated cargo adaptation > cargo deubiquitination > deubiquitinase recruiting protein (BRO1) (2)

Vesicle trafficking > endocytic trafficking > ubiquitylated cargo adaptation > cargo deubiquitination > deubiquitinase (AMSH) (3):
THA.LOC104820389, THA.LOC104821797, THA.LOC104823645

Vesicle trafficking > endocytic trafficking > ubiquitylated cargo adaptation > cargo deubiquitination > deubiquitinase recruiting protein (BRO1) (2):
THA.LOC104805047, THA.LOC104824160
